L-cysteine biosynthesis in Sporothrix brasiliensis 5110

Class: Amino-acid biosynthesis. Proteins placed by automatic annotation (unreviewed entries).

Sub-pathway: L-cysteine from L-homocysteine and L-serine
Step 1 of 2: cystathionine beta-synthase (EC 4.2.1.22). Genes: SPBR_04921 (A0A0C2ILK1)
  L-homocysteine + L-serine = L,L-cystathionine + H2O [RHEA:10112]
